Gemmobacter-aquarius (paromita98/RECONSTRUCTION-OF-GENOME-SCALE-METABOLIC-MODEL): preQ0 biosynthesis
Organism: Paragemmobacter aquarius
5 reactions and 1 gene.

1. GTP 7,8-8,9-dihydrolase, EC 3.5.4.16
   H2O + GTP -> 2 H+ + Formate + 7,8-Dihydroneopterin 3'-triphosphate  (cytosol)
   Genes: NZ_CP028918_1_2381297_2380371

2. formamidopyrimidine nucleoside triphosphate amidohydrolase, EC 3.5.4.16
   H2O + Formamidopyrimidine nucleoside triphosphate <-> H+ + Formate + 2,5-Diaminopyrimidine nucleoside triphosphate  (cytosol)
   Genes: NZ_CP028918_1_2381297_2380371

3. 2,5-Diaminopyrimidine nucleoside triphosphate mutase, EC 3.5.4.16
   2,5-Diaminopyrimidine nucleoside triphosphate <-> 2,5-Diamino-6-(5'-triphosphoryl-3',4'-trihydroxy-2'-oxopentyl)- amino-4-oxopyrimidine  (cytosol)
   Genes: NZ_CP028918_1_2381297_2380371

4. 2-Amino-4-hydroxy-6-(erythro-1,2,3-trihydroxypropyl) dihydropteridine triphosphate hydrolase, EC 3.5.4.16
   2,5-Diamino-6-(5'-triphosphoryl-3',4'-trihydroxy-2'-oxopentyl)- amino-4-oxopyrimidine -> H2O + 7,8-Dihydroneopterin 3'-triphosphate  (cytosol)
   Genes: NZ_CP028918_1_2381297_2380371

5. GTP 8,9-hydrolase, EC 3.5.4.16
   H2O + GTP -> H+ + Formamidopyrimidine nucleoside triphosphate  (cytosol)
   Genes: NZ_CP028918_1_2381297_2380371